One subsystem of EMBL GEMs Azospirillum humicireducens SgZ 5, a genome-scale metabolic model of Azospirillum humicireducens SgZ 5: 6 reactions and 4 genes.
The model file names no subsystems; reactions are grouped by the subsystem or pathway that their identifiers have in BiGG, VMH, KEGG or MetaCyc, so a group may be only a fragment of its pathway.

1. Acyl Carrier Protein Synthase, EC 3.6.1.-
   CoA + H2O => 2 H+ + Pantetheine 4'-phosphate + Adenosine 3',5'-bisphosphate  (cytosol)
   Genes: WP_063634430.1

2. Oxygen Independent coproporphyrinogen-III oxidase
   2 S-Adenosyl-L-methionine + Coproporphyrinogen III + 2 NADPH + 2 Ferredoxin (oxidized form 4:2) => 2 CO2 + 2 5'-Deoxyadenosine + 2 H+ + 2 L-Methionine + 2 NADP+ + Protoporphyrinogen IX + 2 Ferredoxin (reduced form 4:2)  (cytosol)
   Genes: WP_063635619.1

3. Hydroxymethylpyrimidine kinase (CTP)
   4-Amino-5-hydroxymethyl-2-methylpyrimidine + CTP => 4-Amino-2-methyl-5-phosphomethylpyrimidine + CDP + H+  (cytosol)
   Genes: WP_063636281.1

4. Hydroxymethylpyrimidine kinase (UTP)
   4-Amino-5-hydroxymethyl-2-methylpyrimidine + UTP => 4-Amino-2-methyl-5-phosphomethylpyrimidine + H+ + UDP  (cytosol)
   Genes: WP_063636281.1

5. Hydroxymethylpyrimidine kinase (GTP)
   4-Amino-5-hydroxymethyl-2-methylpyrimidine + GTP => 4-Amino-2-methyl-5-phosphomethylpyrimidine + GDP + H+  (cytosol)
   Genes: WP_063636281.1

6. Phosphopantothenate-cysteine ligase, EC 6.3.2.5
   D-4'-Phosphopantothenate + CTP + L-Cysteine => N-((R)-4-Phosphopantothenoyl)-L-cysteine + CDP + H+ + Phosphate  (cytosol)
   Genes: WP_063635565.1

Genes: WP_063634430.1, WP_063635619.1, WP_063636281.1, WP_063635565.1

Subsystem: Vitamins and Cofactor Biosynthesis